One subsystem of EMBL GEMs Massiliomicrobiota timonensis SN16, a genome-scale metabolic model of Massiliomicrobiota timonensis SN16: 3 reactions and 1 gene.
The model file names no subsystems; reactions are grouped by the subsystem or pathway that their identifiers have in BiGG, VMH, KEGG or MetaCyc, so a group may be only a fragment of its pathway.

1. Pyridoxal-5-phosphate synthase
   Glyceraldehyde 3-phosphate + L-Glutamine + Alpha-D-Ribose 5-phosphate -> L-Glutamate + H+ + 3 H2O + Phosphate + Pyridoxal 5'-phosphate  (cytosol)

2. Ornithine transacetylase, EC 2.3.1.35
   N2-Acetyl-L-ornithine + L-Glutamate <-> N-Acetyl-L-glutamate + Ornithine  (cytosol)
   Genes: WP_072472055.1

3. Phosphoserine:homoserine phosphotransferase
   L-Homoserine + O-Phospho-L-serine -> O-Phospho-L-homoserine + L-Serine  (cytosol)

Subsystem: Amino Acid Metabolism